Pathway: Bacterial secretion system - Shewanella acanthi
KEGG pathway sach03070
Organism: Shewanella acanthi (Prokaryotes > Bacteria > other Gammaproteobacteria > Shewanella)
Genes are placed on KEGG's reference pathway by orthology. The organism may not use every step.
Only part of this genome's gene assignments is listed here.
Class: Environmental Information Processing > Membrane transport

Gram-negative bacteria secrete a wide range of proteins whose functions include biogenesis of organelles, such as pilli and flagella, nutrient acquisition, virulence, and efflux of drugs and other toxins. Six distinct secretion systems have been shown to mediate protein export through the inner and outer membranes of Gram-negative bacteria. These pathways are highly conserved throughout the Gram-negative bacterial species. In Gram-positive bacteria, secreted proteins are commonly translocated across the single membrane by the Sec pathway or the two-arginine (Tat) pathway.

Genes
* gspC (K0H61_00515): general secretion pathway protein C [K02452]
* gspD (K0H61_00520): general secretion pathway protein D [K02453]
* gspE (K0H61_00525): general secretion pathway protein E [K02454; EC 7.4.2.8]
* gspF (K0H61_00530): general secretion pathway protein F [K02455]
* gspG (K0H61_00535): general secretion pathway protein G [K02456]
* gspH (K0H61_00540): general secretion pathway protein H [K02457]
* gspI (K0H61_00545): general secretion pathway protein I [K02458]
* gspJ (K0H61_00550): general secretion pathway protein J [K02459]
* gspK (K0H61_00555): general secretion pathway protein K [K02460]
* gspL (K0H61_00560): general secretion pathway protein L [K02461]
* secA (K0H61_15800): preprotein translocase subunit SecA [K03070; EC 7.4.2.8]
* secB (K0H61_00235): preprotein translocase subunit SecB [K03071]
* secD (K0H61_06180): preprotein translocase subunit SecD [K03072]
* secE (K0H61_00700): preprotein translocase subunit SecE [K03073]
* secF (K0H61_06185): preprotein translocase subunit SecF [K03074]
* secG (K0H61_04320): preprotein translocase subunit SecG [K03075]
* secY (K0H61_00865): preprotein translocase subunit SecY [K03076]
* ffh (K0H61_12690): signal recognition particle subunit SRP54 [K03106; EC 3.6.5.4]
* ftsY (K0H61_16650): fused signal recognition particle receptor [K03110]
* tatA (K0H61_15710): sec-independent protein translocase protein TatA [K03116]
* tatB (K0H61_15715): sec-independent protein translocase protein TatB [K03117]
* tatC (K0H61_15720): sec-independent protein translocase protein TatC [K03118]
* yajC (K0H61_06175): preprotein translocase subunit YajC [K03210]
* yidC (K0H61_17730): YidC/Oxa1 family membrane protein insertase [K03217]
* K0H61_15370: TolC family protein [K12340]
